A KEGG organism pathway
Organism: Cellulosimicrobium cellulans (Prokaryotes > Bacteria > Actinomycetota > Cellulosimicrobium)
Genes are placed on KEGG's reference pathway by orthology. The organism may not use every step.

Reaction sequence 1
Step 1: 3-Phospho-D-glycerate => 3-Phosphonooxypyruvate. 3-Phospho-D-glycerate + NAD+ <=> 3-Phosphonooxypyruvate + NADH + H+ (R01513, EC 1.1.1.95). Catalysed by D-3-phosphoglycerate dehydrogenase / 2-oxoglutarate reductase: CBR64_12635, CBR64_16785.
Step 2: 3-Phosphonooxypyruvate => O-Phospho-L-serine. O-Phospho-L-serine + 2-Oxoglutarate <=> 3-Phosphonooxypyruvate + L-Glutamate (R04173, EC 2.6.1.52). Catalysed by phosphoserine aminotransferase: CBR64_03645.
Step 3: O-Phospho-L-serine => L-Serine. O-Phospho-L-serine + H2O <=> L-Serine + Orthophosphate (R00582, EC 3.1.3.3). Catalysed by phosphoserine phosphatase: CBR64_19965.

Reaction sequence 2 (genes listed for only part of it)
Step 1: 5-Amino-6-(1-D-ribitylamino)uracil => 5-Amino-5-(4-hydroxybenzyl)-6-(D-ribitylimino)-5,6-dihydrouracil. Reaction R12161. No gene is listed for this step.
Step 2: 5-Amino-5-(4-hydroxybenzyl)-6-(D-ribitylimino)-5,6-dihydrouracil => 7,8-Didemethyl-8-hydroxy-5-deazariboflavin. Reaction R12162. No gene is listed for this step.
Step 3: New starting compound: (2S)-2-Phospholactate => (2S)-Lactyl-2-diphospho-5'-guanosine. (2S)-2-Phospholactate + GTP <=> (2S)-Lactyl-2-diphospho-5'-guanosine + Diphosphate (R09397, EC 2.7.7.68). Catalysed by 2-phospho-L-lactate/phosphoenolpyruvate guanylyltransferase: CBR64_04240.
Step 4: (2S)-Lactyl-2-diphospho-5'-guanosine + 7,8-Didemethyl-8-hydroxy-5-deazariboflavin => Coenzyme F420-0. 7,8-Didemethyl-8-hydroxy-5-deazariboflavin + (2S)-Lactyl-2-diphospho-5'-guanosine <=> Coenzyme F420-0 + GMP (R09398, EC 2.7.8.28). Catalysed by LPPG:FO 2-phospho-L-lactate transferase: CBR64_04235.
Step 5: Coenzyme F420-0 => Coenzyme F420-1. Coenzyme F420-0 + GTP + L-Glutamate <=> Coenzyme F420-1 + GDP + Orthophosphate (R09399, EC 6.3.2.31). Catalysed by coenzyme F420-0:L-glutamate ligase / coenzyme F420-1:gamma-L-glutamate ligase: CBR64_16120.
Step 6: Coenzyme F420-1 => Coenzyme F420. Coenzyme F420-1 + GTP + L-Glutamate <=> Coenzyme F420 + GDP + Orthophosphate (R09400, EC 6.3.2.34). Catalysed by coenzyme F420-0:L-glutamate ligase / coenzyme F420-1:gamma-L-glutamate ligase: CBR64_16120.

Reaction sequence 3 (genes listed for only part of it)
Step 1: D-Ribulose 5-phosphate + Formaldehyde => D-arabino-Hex-3-ulose 6-phosphate. Reaction R05338. No gene is listed for this step.
Step 2: D-arabino-Hex-3-ulose 6-phosphate => D-Fructose 6-phosphate. Reaction R05339. No gene is listed for this step.
Step 3: D-Fructose 6-phosphate => D-Fructose 1,6-bisphosphate. ATP + D-Fructose 6-phosphate <=> ADP + D-Fructose 1,6-bisphosphate (R00756, EC 2.7.1.11). Catalysed by ATP-dependent phosphofructokinase / diphosphate-dependent phosphofructokinase: CBR64_19230.
Step 4: D-Fructose 1,6-bisphosphate <=> D-Glyceraldehyde 3-phosphate. D-Fructose 1,6-bisphosphate <=> Glycerone phosphate + D-Glyceraldehyde 3-phosphate (R01068, EC 4.1.2.13). Catalysed by fructose-bisphosphate aldolase, class II: CBR64_10875, CBR64_06715.

Further reactions
  Glycine => L-Serine. 5,10-Methylenetetrahydrofolate + Glycine + H2O <=> Tetrahydrofolate + L-Serine (R00945, EC 2.1.2.1). Catalysed by glycine hydroxymethyltransferase: CBR64_14220.
  2-Phospho-D-glycerate <=> Phosphoenolpyruvate. 2-Phospho-D-glycerate <=> Phosphoenolpyruvate + H2O (R00658, EC 4.2.1.11). Catalysed by enolase 1/2/3: CBR64_03055.
  Phosphoenolpyruvate => Oxaloacetate. Orthophosphate + Oxaloacetate <=> H2O + Phosphoenolpyruvate + CO2 (R00345, EC 4.1.1.31). Catalysed by phosphoenolpyruvate carboxylase: CBR64_20620.
  Oxaloacetate => (S)-Malate. (S)-Malate + NAD+ <=> Oxaloacetate + NADH + H+ (R00342, EC 1.1.1.37). Catalysed by malate dehydrogenase: CBR64_14175, CBR64_08070.
  5,10-Methylenetetrahydromethanopterin => 5-Methyl-5,6,7,8-tetrahydromethanopterin. 5,10-Methylenetetrahydromethanopterin + Reduced coenzyme F420 <=> 5-Methyl-5,6,7,8-tetrahydromethanopterin + Coenzyme F420 (R04464, EC 1.5.98.2). Catalysed by 5,10-methylenetetrahydromethanopterin reductase: CBR64_10955, CBR64_09100.
  Acetate <=> Acetyl phosphate. ATP + Acetate <=> ADP + Acetyl phosphate (R00315, EC 2.7.2.1). Catalysed by acetate kinase: CBR64_13855.
  Acetyl phosphate <=> Acetyl-CoA. Acetyl-CoA + Orthophosphate <=> CoA + Acetyl phosphate (R00230, EC 2.3.1.8). Catalysed by phosphate acetyltransferase: CBR64_13860.
  Acetate <=> Acetyl-CoA. ATP + Acetate + CoA <=> AMP + Diphosphate + Acetyl-CoA (R00235, EC 6.2.1.1). Catalysed by acetyl-CoA synthetase: CBR64_11690.
  (2R)-3-Sulfolactate => 3-Sulfopyruvate. (2R)-3-Sulfolactate + NAD+ <=> 3-Sulfopyruvate + NADH + H+ (R07136, EC 1.1.1.37). Catalysed by malate dehydrogenase: CBR64_14175, CBR64_08070.
  L-Serine => 5,10-Methylenetetrahydromethanopterin. L-Serine + 5,6,7,8-Tetrahydromethanopterin <=> 5,10-Methylenetetrahydromethanopterin + Glycine + H2O (R09099, EC 2.1.2.1). Catalysed by glycine hydroxymethyltransferase: CBR64_14220.
  2-Phospho-D-glycerate <=> 3-Phospho-D-glycerate (R01518, EC 5.4.2.11). Catalysed by 2,3-bisphosphoglycerate-dependent phosphoglycerate mutase: CBR64_04015, CBR64_08985; 2,3-bisphosphoglycerate-dependent phosphoglycerate mutase: CBR64_06010.
  Phosphoenolpyruvate => Enolpyruvoyl-2-diphospho-5'-guanosine. Phosphoenolpyruvate + GTP <=> Enolpyruvoyl-2-diphospho-5'-guanosine + Diphosphate (R12646, EC 2.7.7.105). Catalysed by 2-phospho-L-lactate/phosphoenolpyruvate guanylyltransferase: CBR64_04240.
  Enolpyruvoyl-2-diphospho-5'-guanosine + 7,8-Didemethyl-8-hydroxy-5-deazariboflavin => Dehydro coenzyme F420-0. Enolpyruvoyl-2-diphospho-5'-guanosine + 7,8-Didemethyl-8-hydroxy-5-deazariboflavin <=> GMP + Dehydro coenzyme F420-0 (R12648, EC 2.7.8.28). Catalysed by LPPG:FO 2-phospho-L-lactate transferase: CBR64_04235.

The pathway described above: Methane metabolism - Cellulosimicrobium cellulans
KEGG pathway cceu00680
Class: Metabolism > Energy metabolism

Modules complete in this genome
  Serine biosynthesis, glycerate-3P => serine (M00020)
